Glycerophospholipid metabolism in Panacagrimonas perspica

Class: Membrane lipid metabolism. Proteins placed by automatic annotation (unreviewed entries).

Member: glycerol-3-phosphate dehydrogenase [NAD(P)(+)] (EC 1.1.1.94); glycerol-3-phosphate dehydrogenase (NAD(+)) (EC 1.1.1.8). Genes: gpsA (DFR24_2409, A0A4R7P4Z5), gpsA (DFR24_3928, A0A4V6Q486)
  sn-glycerol 3-phosphate + NAD(+) = dihydroxyacetone phosphate + NADH + H(+) [RHEA:11092]
  sn-glycerol 3-phosphate + NADP(+) = dihydroxyacetone phosphate + NADPH + H(+) [RHEA:11096]
